Pathway: Thiamine metabolism - Segatella baroniae
KEGG pathway sbao00730
Organism: Segatella baroniae (Prokaryotes > Bacteria > Bacteroidota > Segatella)
Projected from a reference pathway through KEGG orthologs, so not all of it need apply to this organism.
Only part of this genome's gene assignments is listed here.
Class: Metabolism > Metabolism of cofactors and vitamins

[Reactions]
  L-Tyrosine => Iminoglycine. L-Tyrosine + S-Adenosyl-L-methionine + Reduced acceptor <=> Iminoglycine + 4-Cresol + 5'-Deoxyadenosine + L-Methionine + Acceptor (R10246, EC 4.1.99.19). Catalysed by 2-iminoacetate synthase: thiH (L6469_14480).
  Aminoimidazole ribotide => 4-Amino-2-methyl-5-(phosphooxymethyl)pyrimidine. Aminoimidazole ribotide + S-Adenosyl-L-methionine <=> 4-Amino-2-methyl-5-(phosphooxymethyl)pyrimidine + 5'-Deoxyadenosine + L-Methionine + Formate + CO (R03472, EC 4.1.99.17). Catalysed by phosphomethylpyrimidine synthase: thiC (L6469_14475).
  Thiamin monophosphate => Thiamin diphosphate. ATP + Thiamin monophosphate <=> ADP + Thiamin diphosphate (R00617, EC 2.7.4.16). Catalysed by thiamine-monophosphate kinase: thiL (L6469_00375).
  Thiamin monophosphate => Thiamine. Thiamin monophosphate + H2O <=> Thiamine + Orthophosphate (R02135, EC 3.1.3.100). Catalysed by ribosome biogenesis GTPase / thiamine phosphate phosphatase: rsgA (L6469_06185).
  Thiamin diphosphate => Thiamin monophosphate. Thiamin diphosphate + H2O <=> Thiamin monophosphate + Orthophosphate (R00615, EC 3.6.1.-). Catalysed by ribosome biogenesis GTPase / thiamine phosphate phosphatase: rsgA.
